A KEGG organism pathway
Organism: Pradoshia sp. D12 (Prokaryotes > Bacteria > Bacilli > Pradoshia)
Derived from the reference map by orthology, which does not show that the pathway is active here.

[Reactions]
Cephalosporin C => Deacetylcephalosporin C. Cephalosporin C + H2O <=> Deacetylcephalosporin C + Acetate (R03062, EC 3.1.1.41). Catalysed by cephalosporin-C deacetylase: F7984_12630.
Penicillin => 6-Aminopenicillanate. Penicillin + H2O <=> Carboxylate + 6-Aminopenicillanate (R02170, EC 3.5.1.11). Catalysed by penicillin G amidase: F7984_01210.

Name of this pathway: Penicillin and cephalosporin biosynthesis - Pradoshia sp. D12
KEGG pathway prd00311
Class: Metabolism > Biosynthesis of other secondary metabolites
